One subsystem of EMBL GEMs Anaerophaga thermohalophila DSM 12881, a genome-scale metabolic model of Anaerophaga thermohalophila DSM 12881: 14 reactions and 10 genes.
The model file names no subsystems; reactions are grouped by the subsystem or pathway that their identifiers have in BiGG, VMH, KEGG or MetaCyc, so a group may be only a fragment of its pathway.

1. Alkaline phosphatase  Dihydroneopterin, EC 3.1.3.1
   2-Amino-4-hydroxy-6-(erythro-1,2,3-trihydroxypropyl)dihydropteridine triphosphate + 3 H2O => Dihydroneopterin + 2 H+ + 3 Phosphate  (cytosol)
   Genes: WP_010422109.1

2. Dihydrofolate reductase
   7,8-Dihydrofolate + NADP+ <=> NADPH + Folate  (cytosol)
   Genes: WP_010423261.1

3. Formimidoyltransferase cyclodeaminase reversible, EC 4.3.1.4
   2 H+ + 5forthf c => 5,10-Methenyltetrahydrofolate + Ammonium  (cytosol)

4. Methenyltetrahydrofolate cyclohydrolase, EC 3.5.4.9
   H2O + 5,10-Methenyltetrahydrofolate <=> 10-Formyltetrahydrofolate + H+  (cytosol)
   Genes: WP_010418211.1 or WP_010422909.1

5. Formyltetrahydrofolate deformylase, EC 3.5.1.10
   10-Formyltetrahydrofolate + H2O => Formate + H+ + 5,6,7,8-Tetrahydrofolate  (cytosol)
   Genes: WP_010416434.1

6. Formate-tetrahydrofolate ligase, EC 6.3.4.3
   ATP + Formate + 5,6,7,8-Tetrahydrofolate => 10-Formyltetrahydrofolate + ADP + Phosphate  (cytosol)
   Genes: WP_010418211.1

7. Formimidoyltransferase cyclodeaminase, EC 4.3.1.4
   L-Glutamate + 5forthf c <=> H+ + 5,6,7,8-Tetrahydrofolate + N-Formimidoyl-L-glutamate  (cytosol)

8. Methylenetetrahydrofolate dehydrogenase (NADP), EC 1.5.1.5
   5,10-Methylenetetrahydrofolate + NADP+ <=> 5,10-Methenyltetrahydrofolate + NADPH  (cytosol)
   Genes: WP_010422909.1

9. Tetrahydrofolate aminomethyltransferase, EC 2.1.2.10
   H2O + 5,10-Methenyltetrahydrofolate => 5-Formyltetrahydrofolate + H+  (cytosol)
   Genes: WP_010417671.1

10. Aminomethyltransferase, EC 2.1.2.10
   5-Formyltetrahydrofolate + H+ => H2O + 5,10-Methenyltetrahydrofolate  (cytosol)

11. Glycolaldehyde dehydrogenase, EC 1.2.1.21
   Glycolaldehyde + H2O + NAD+ => Glycolate + 2 H+ + NADH  (cytosol)

12. 2-amino-4-hydroxy-6-hydroxymethyldihydropteridine diphosphokinase
   ATP + 2 Amino 4 hydroxy 6 hydroxymethyl 7 8 dihydropteridine => AMP + H+ + 2 Amino 4 hydroxy 6 hydroxymethyl 7 8 dihydropteridine diphosphate  (cytosol)
   Genes: WP_010416224.1 or WP_010418331.1

13. Dihydropteroate synthase, EC 2.5.1.15
   4-Aminobenzoate + 2 Amino 4 hydroxy 6 hydroxymethyl 7 8 dihydropteridine diphosphate => Dihydropteroate + Diphosphate  (cytosol)
   Genes: WP_010422645.1

14. 5 10 methylenetetrahydrofolatereductase  NADPH, EC 1.5.1.20
   2 H+ + 5,10-Methylenetetrahydrofolate + NADPH => 5-Methyltetrahydrofolate + NADP+  (cytosol)
   Genes: WP_010416949.1

Subsystem: Folate Metabolism